# Ttll4
Organism: Rattus norvegicus (translated from human by orthology)
Identifier: D4A331

Regulation collected from pathway and interaction resources:
1. A0A0G2JSI8 regulates transcription of Ttll4 [HTRIdb; PMID 20610535]